# Cellular respiration > glycolysis > cytosolic glycolysis > phosphofructokinase activities > pyrophosphate-dependent phosphofructokinase

Organism: Beta vulgaris
Source: MapMan bin assignment (PLAZA 5.0)

Genes assigned to this bin (2):
- EL10Ac8g20133
- EL10Ac1g01822

Identifier: 2.1.1.1.2
Parent bin: Cellular respiration > glycolysis > cytosolic glycolysis > phosphofructokinase activities
